Organism: Arenicella xantha. Proteins placed by automatic annotation (unreviewed entries).

Sub-pathway: spermidine from putrescine
Step 1 of 1: spermidine synthase (EC 2.5.1.16). Genes: speE (DFR28_102272, A0A395JJ97)
  S-adenosyl 3-(methylsulfanyl)propylamine + putrescine = S-methyl-5'-thioadenosine + spermidine + H(+) [RHEA:12721]

Pathway: spermidine biosynthesis (amine and polyamine biosynthesis) in Arenicella xantha.
